L-serine biosynthesis in Tenebrionibacter intestinalis

Class: Amino-acid biosynthesis. Proteins placed by automatic annotation (unreviewed entries).

Sub-pathway: L-serine from 3-phospho-D-glycerate
Step 1 of 3: phosphoglycerate dehydrogenase (EC 1.1.1.95); 2-oxoglutarate reductase (EC 1.1.1.399). Genes: serA (JJB97_13550, A0A8K0V3B7)
  (2R)-3-phosphoglycerate + NAD(+) = 3-phosphooxypyruvate + NADH + H(+) [RHEA:12641]
  (R)-2-hydroxyglutarate + NAD(+) = 2-oxoglutarate + NADH + H(+) [RHEA:49612]
Step 2 of 3: phosphoserine transaminase (EC 2.6.1.52). Genes: serC (JJB97_05320, A0A8K0V0S6)
  O-phospho-L-serine + 2-oxoglutarate = 3-phosphooxypyruvate + L-glutamate [RHEA:14329]
  4-(phosphooxy)-L-threonine + 2-oxoglutarate = (R)-3-hydroxy-2-oxo-4-phosphooxybutanoate + L-glutamate [RHEA:16573]
Step 3 of 3: phosphoserine phosphatase (EC 3.1.3.3). Genes: serB (JJB97_10095, A0A8K0V2M5)
  O-phospho-L-serine + H2O = L-serine + phosphate [RHEA:21208]
  O-phospho-D-serine + H2O = D-serine + phosphate [RHEA:24873]
